A KEGG organism pathway
Organism: Phycicoccus endophyticus (Prokaryotes > Bacteria > Actinomycetota > Phycicoccus)
Projected from a reference pathway through KEGG orthologs, so not all of it need apply to this organism.

## Reactions
L-Tyrosine <=> 3-(4-Hydroxyphenyl)pyruvate. L-Tyrosine + 2-Oxoglutarate <=> 3-(4-Hydroxyphenyl)pyruvate + L-Glutamate (R00734, EC 2.6.1.1, 2.6.1.9). Catalysed by aspartate aminotransferase: H9L10_00455; histidinol-phosphate aminotransferase: H9L10_03855, H9L10_04820, hisC (H9L10_14675).
Prephenate => 3-(4-Hydroxyphenyl)pyruvate. Prephenate + NAD+ <=> 3-(4-Hydroxyphenyl)pyruvate + CO2 + NADH + H+ (R01728, EC 1.3.1.12). Catalysed by prephenate dehydrogenase: H9L10_06200.

The pathway described above: Novobiocin biosynthesis - Phycicoccus endophyticus
KEGG pathway pei00401
Class: Metabolism > Biosynthesis of other secondary metabolites
